A KEGG organism pathway
Organism: Acinetobacter defluvii (Prokaryotes > Bacteria > other Gammaproteobacteria > Acinetobacter)
Derived from the reference map by orthology, which does not show that the pathway is active here.

Reaction sequence 1:
(1) Catechol => cis,cis-Muconate. Catechol + Oxygen <=> cis,cis-Muconate (R00817, EC 1.13.11.1). Catalysed by catechol 1,2-dioxygenase: catA (DJ533_02035), catA (DJ533_09570).
(2) cis,cis-Muconate <=> (S)-5-Oxo-2,5-dihydrofuran-2-acetate (R06989, EC 5.5.1.1). Catalysed by muconate cycloisomerase: DJ533_11830.
(3) (S)-5-Oxo-2,5-dihydrofuran-2-acetate <=> 2-Oxo-2,3-dihydrofuran-5-acetate (R06990, EC 5.3.3.4). Catalysed by muconolactone D-isomerase: catC (DJ533_11835).
(4) 2-Oxo-2,3-dihydrofuran-5-acetate => 3-Oxoadipate. 2-Oxo-2,3-dihydrofuran-5-acetate + H2O <=> 3-Oxoadipate (R02991, EC 3.1.1.24). Catalysed by 3-oxoadipate enol-lactonase: pcaD (DJ533_11855).

Reaction sequence 2:
(1) Benzene => Phenol. Benzene + Oxygen + NADH + H+ <=> Phenol + NAD+ + H2O (R10042, EC 1.14.13.244). Catalysed by phenol/toluene 2-monooxygenase (NADH) P3/A3: DJ533_01825, DJ533_11005; phenol/toluene 2-monooxygenase (NADH) P1/A1: DJ533_01835, DJ533_10995; phenol/toluene 2-monooxygenase (NADH) P2/A2: DJ533_01830, DJ533_11000; phenol/toluene 2-monooxygenase (NADH) P4/A4: DJ533_01820, DJ533_11010; phenol/toluene 2-monooxygenase (NADH) P5/A5: DJ533_01815, DJ533_11015; phenol/toluene 2-monooxygenase (NADH) P0/A0: DJ533_01840, DJ533_10990.
(2) Phenol => Catechol. Phenol + Oxygen + NADH + H+ <=> Catechol + NAD+ + H2O (R10043, EC 1.14.13.244). Catalysed by phenol/toluene 2-monooxygenase (NADH) P3/A3: DJ533_01825, DJ533_11005; phenol/toluene 2-monooxygenase (NADH) P1/A1: DJ533_01835, DJ533_10995; phenol/toluene 2-monooxygenase (NADH) P2/A2: DJ533_01830, DJ533_11000; phenol/toluene 2-monooxygenase (NADH) P4/A4: DJ533_01820, DJ533_11010; phenol/toluene 2-monooxygenase (NADH) P5/A5: DJ533_01815, DJ533_11015; phenol/toluene 2-monooxygenase (NADH) P0/A0: DJ533_01840, DJ533_10990.

Further reactions:
* Cyclohexane-1-carboxylate => trans-4-Hydroxycyclohexanecarboxylate. Cyclohexane-1-carboxylate + 2 Reduced ferredoxin + Oxygen + 2 H+ <=> trans-4-Hydroxycyclohexanecarboxylate + 2 Oxidized ferredoxin + H2O (R13327, EC 1.14.15.40). Catalysed by 3-phenylpropionate/trans-cinnamate dioxygenase ferredoxin reductase component: DJ533_16905; ferredoxin, 2Fe-2S: fdx (DJ533_09660).
* Catechol => 2-Hydroxymuconate semialdehyde. Catechol + Oxygen <=> 2-Hydroxymuconate semialdehyde (R00816, EC 1.13.11.2). Catalysed by catechol 2,3-dioxygenase: DJ533_01805.
* 2-Hydroxymuconate semialdehyde => 2-Hydroxy-2,4-pentadienoate. 2-Hydroxy-2,4-pentadienoate + Formate <=> 2-Hydroxymuconate semialdehyde + H2O (R02604, EC 3.7.1.9). Catalysed by 2-hydroxymuconate-semialdehyde hydrolase: DJ533_01800, DJ533_16950.
* 2-Hydroxy-2,4-pentadienoate => 4-Hydroxy-2-oxopentanoate. 2-Hydroxy-2,4-pentadienoate + H2O <=> 4-Hydroxy-2-oxopentanoate (R02601, EC 4.2.1.80). Catalysed by 2-keto-4-pentenoate hydratase: DJ533_01790, mhpD (DJ533_16970).
* 4-Hydroxy-2-oxopentanoate => Acetaldehyde + Pyruvate. Acetaldehyde + Pyruvate <=> 4-Hydroxy-2-oxopentanoate (R00750, EC 4.1.3.39). Catalysed by 4-hydroxy 2-oxovalerate aldolase: dmpG (DJ533_01780); 4-hydroxy-2-oxovalerate/4-hydroxy-2-oxohexanoate aldolase: dmpG (DJ533_16960).
* Acetaldehyde <=> Acetyl-CoA. Acetaldehyde + CoA + NAD+ <=> Acetyl-CoA + NADH + H+ (R00228, EC 1.2.1.10). Catalysed by acetaldehyde dehydrogenase: DJ533_01785; acetaldehyde/propanal dehydrogenase: DJ533_16965.
* 3-Oxoadipate => 3-Oxoadipyl-CoA. Succinyl-CoA + 3-Oxoadipate <=> Succinate + 3-Oxoadipyl-CoA (R02990, EC 2.8.3.6). Catalysed by 3-oxoadipate CoA-transferase, alpha subunit: DJ533_11840; 3-oxoadipate CoA-transferase, beta subunit: DJ533_11845.
* 3-Oxoadipyl-CoA => Succinyl-CoA + Acetyl-CoA. Succinyl-CoA + Acetyl-CoA <=> CoA + 3-Oxoadipyl-CoA (R00829, EC 2.3.1.16, 2.3.1.174). Catalysed by acetyl-CoA acyltransferase: fadA (DJ533_03935); 3-oxoadipyl-CoA thiolase: pcaF (DJ533_11850).
* 2-Carboxy-2,5-dihydro-5-oxofuran-2-acetate <=> 2-Oxo-2,3-dihydrofuran-5-acetate. 2-Carboxy-2,5-dihydro-5-oxofuran-2-acetate <=> 2-Oxo-2,3-dihydrofuran-5-acetate + CO2 (R03470, EC 4.1.1.44). Catalysed by 4-carboxymuconolactone decarboxylase: DJ533_12365.
* 3-Hydroxypimeloyl-CoA => 3-Oxopimeloyl-CoA. 3-Hydroxypimeloyl-CoA + NAD+ <=> 3-Oxopimeloyl-CoA + NADH + H+ (R05305, EC 1.1.1.35). Catalysed by 3-hydroxyacyl-CoA dehydrogenase / enoyl-CoA hydratase / 3-hydroxybutyryl-CoA epimerase: DJ533_05770; 3-hydroxyacyl-CoA dehydrogenase / enoyl-CoA hydratase / 3-hydroxybutyryl-CoA epimerase / enoyl-CoA isomerase: fadB (DJ533_03940).
* 3-Oxopimeloyl-CoA => Glutaryl-CoA. 3-Oxopimeloyl-CoA + CoA <=> Glutaryl-CoA + Acetyl-CoA (R05586, EC 2.3.1.16). Catalysed by acetyl-CoA acyltransferase: fadA.
* Glutaryl-CoA => Crotonoyl-CoA. Glutaryl-CoA + Electron-transferring flavoprotein <=> Crotonoyl-CoA + Reduced electron-transferring flavoprotein + CO2 (R02488, EC 1.3.8.6). Catalysed by glutaryl-CoA dehydrogenase: DJ533_08385.
* Crotonoyl-CoA => (S)-3-Hydroxybutanoyl-CoA. (S)-3-Hydroxybutanoyl-CoA <=> Crotonoyl-CoA + H2O (R03026, EC 4.2.1.17). Catalysed by enoyl-CoA hydratase: DJ533_09285; 3-hydroxyacyl-CoA dehydrogenase / enoyl-CoA hydratase / 3-hydroxybutyryl-CoA epimerase: DJ533_05770; 3-hydroxyacyl-CoA dehydrogenase / enoyl-CoA hydratase / 3-hydroxybutyryl-CoA epimerase / enoyl-CoA isomerase: fadB.
* (S)-3-Hydroxybutanoyl-CoA => Acetoacetyl-CoA. (S)-3-Hydroxybutanoyl-CoA + NADP+ <=> Acetoacetyl-CoA + NADPH + H+ (R01976, EC 1.1.1.157). Catalysed by 3-hydroxybutyryl-CoA dehydrogenase: DJ533_11655.
* Acetoacetyl-CoA => Acetyl-CoA. 2 Acetyl-CoA <=> CoA + Acetoacetyl-CoA (R00238, EC 2.3.1.16, 2.3.1.9). Catalysed by acetyl-CoA C-acetyltransferase: DJ533_05775, DJ533_08795, DJ533_10235, DJ533_15445; acetyl-CoA acyltransferase: fadA.
* 3-Sulfocatechol => 2-Hydroxymuconate. 3-Sulfocatechol + Oxygen + H2O <=> 2-Hydroxymuconate + Sulfite (R07795, EC 1.13.11.2). Catalysed by catechol 2,3-dioxygenase: DJ533_01805.
* Benzoate => (1R,6S)-1,6-Dihydroxycyclohexa-2,4-diene-1-carboxylate. Benzoate + NADH + H+ + Oxygen <=> (1R,6S)-1,6-Dihydroxycyclohexa-2,4-diene-1-carboxylate + NAD+ (R05621, EC 1.14.12.10). Catalysed by benzoate/toluate 1,2-dioxygenase subunit alpha: benA (DJ533_10805); benzoate/toluate 1,2-dioxygenase subunit beta: benB (DJ533_10810); benzoate/toluate 1,2-dioxygenase reductase component: DJ533_10815.
* (1R,6S)-1,6-Dihydroxycyclohexa-2,4-diene-1-carboxylate => Catechol. (1R,6S)-1,6-Dihydroxycyclohexa-2,4-diene-1-carboxylate + NAD+ <=> Catechol + NADH + CO2 + H+ (R00813, EC 1.3.1.25). Catalysed by dihydroxycyclohexadiene carboxylate dehydrogenase: DJ533_10820.
* Benzoate => (1R,6S)-1,6-Dihydroxycyclohexa-2,4-diene-1-carboxylate. Benzoate + NADPH + H+ + Oxygen <=> (1R,6S)-1,6-Dihydroxycyclohexa-2,4-diene-1-carboxylate + NADP+ (R05622, EC 1.14.12.10). Catalysed by benzoate/toluate 1,2-dioxygenase subunit alpha: benA; benzoate/toluate 1,2-dioxygenase subunit beta: benB; benzoate/toluate 1,2-dioxygenase reductase component: DJ533_10815.

The pathway described above: Benzoate degradation - Acinetobacter defluvii
KEGG pathway adv00362
Class: Metabolism > Xenobiotics biodegradation and metabolism

Modules complete in this genome:
* Benzene degradation, benzene => catechol (M00548)
* Benzoate degradation, benzoate => catechol / methylbenzoate => methylcatechol (M00551)
* Catechol ortho-cleavage, catechol => 3-oxoadipate (M00568)
* Catechol meta-cleavage, catechol => acetyl-CoA / 4-methylcatechol => propanoyl-CoA (M00569)
